Phyllobacterium_sp__MAG_01__testmultiplegenomes_RAST_fbamodel_SEED_model (TheMEMOLab/SalmonMicrobialGenomeAtlas_SMGA): Reactions with no subsystem (part 3 of 3)
Organism: Phyllobacterium sp.
284 reactions and 207 genes.

reaction | equation | compartment | EC | gene rule | PMID
murein D,D-carboxypeptidase (murein5px4p) (periplasm) | H2O + two disacharide linked murein units, pentapeptide crosslinked tetrapeptide (A2pm->D-ala) (middle of chain) ⇌ D-Alanine + two disacharide linked murein units, tetrapeptide corsslinked tetrapeptide (A2pm->D-ala) (middle of chain) | cytosol_0 | 3.4.16.4 | Phyllobacterium_sp._MAG_01__testmultiplegenomes.RAST.CDS.278 or Phyllobacterium_sp._MAG_01__testmultiplegenomes.RAST.CDS.1891 or Phyllobacterium_sp._MAG_01__testmultiplegenomes.RAST.CDS.839 | -
Ferrocytochrome-c:oxygen oxidoreductase | O2 + 4 H+ + 4 Cytochrome c2+ → 2 H2O + 4 Cytochrome c3+ | cytosol_0 | 1.7.2.1, 1.9.3.1 | Phyllobacterium_sp._MAG_01__testmultiplegenomes.RAST.CDS.2674 or (Phyllobacterium_sp._MAG_01__testmultiplegenomes.RAST.CDS.2673 or Phyllobacterium_sp._MAG_01__testmultiplegenomes.RAST.CDS.739) or Phyllobacterium_sp._MAG_01__testmultiplegenomes.RAST.CDS.3344 or Phyllobacterium_sp._MAG_01__testmultiplegenomes.RAST.CDS.3349 or Phyllobacterium_sp._MAG_01__testmultiplegenomes.RAST.CDS.2675 or Phyllobacterium_sp._MAG_01__testmultiplegenomes.RAST.CDS.2676 or Phyllobacterium_sp._MAG_01__testmultiplegenomes.RAST.CDS.3345 | -
CDP-diacylglycerol synthetase (n-C12:0) | CTP + 1,2-didodecanoyl-sn-glycerol 3-phosphate → PPi + H+ + CDP-1,2-didodecanoylglycerol | cytosol_0 | 2.7.7.41 | Phyllobacterium_sp._MAG_01__testmultiplegenomes.RAST.CDS.3300 or Phyllobacterium_sp._MAG_01__testmultiplegenomes.RAST.CDS.4 | -
7-methyl-3-oxo-octanoyl-ACP:NADP+ oxidoreductase | NADPH + H+ + 7-methyl-3-oxo-octanoyl-ACP ⇌ NADP + 7-methyl-3-hydroxy-octanoyl-ACP | cytosol_0 | 1.1.1.0 | Phyllobacterium_sp._MAG_01__testmultiplegenomes.RAST.CDS.453 | -
7-methyl-3-hydroxy-octanoyl-ACP hydro-lyase | 7-methyl-3-hydroxy-octanoyl-ACP ⇌ H2O + 7-methyl-trans-oct-2-enoyl-ACP | cytosol_0 | 4.2.1.0 | Phyllobacterium_sp._MAG_01__testmultiplegenomes.RAST.CDS.2865 | -
aldehyde dehydrogenase (aminoacetaldehyde, NAD) | H2O + NAD + Aminoacetaldehyde → NADH + Glycine + 2 H+ | cytosol_0 | - | Phyllobacterium_sp._MAG_01__testmultiplegenomes.RAST.CDS.1837 or Phyllobacterium_sp._MAG_01__testmultiplegenomes.RAST.CDS.3725 or Phyllobacterium_sp._MAG_01__testmultiplegenomes.RAST.CDS.1041 or Phyllobacterium_sp._MAG_01__testmultiplegenomes.RAST.CDS.1501 or Phyllobacterium_sp._MAG_01__testmultiplegenomes.RAST.CDS.3244 or Phyllobacterium_sp._MAG_01__testmultiplegenomes.RAST.CDS.1675 or Phyllobacterium_sp._MAG_01__testmultiplegenomes.RAST.CDS.1128 | -
Acetyl-CoA:maltose O-acetyltransferase | Acetyl-CoA + Maltose → CoA + Acetyl-maltose | cytosol_0 | 2.3.1.79 | Phyllobacterium_sp._MAG_01__testmultiplegenomes.RAST.CDS.2063 | -
aminopeptidase | H2O + Ala-Leu → L-Alanine + L-Leucine | cytosol_0 | 3.4.13.18 | (Phyllobacterium_sp._MAG_01__testmultiplegenomes.RAST.CDS.3955 or Phyllobacterium_sp._MAG_01__testmultiplegenomes.RAST.CDS.3487) or Phyllobacterium_sp._MAG_01__testmultiplegenomes.RAST.CDS.4070 or (Phyllobacterium_sp._MAG_01__testmultiplegenomes.RAST.CDS.2810 or Phyllobacterium_sp._MAG_01__testmultiplegenomes.RAST.CDS.3138) or (Phyllobacterium_sp._MAG_01__testmultiplegenomes.RAST.CDS.60 or Phyllobacterium_sp._MAG_01__testmultiplegenomes.RAST.CDS.645 or Phyllobacterium_sp._MAG_01__testmultiplegenomes.RAST.CDS.3264) or Phyllobacterium_sp._MAG_01__testmultiplegenomes.RAST.CDS.4070 | -
FACOAL170(anteiso) | ATP + CoA + fa12 → PPi + AMP + fa12coa | cytosol_0 | 6.2.1.3 | Phyllobacterium_sp._MAG_01__testmultiplegenomes.RAST.CDS.1063 or Phyllobacterium_sp._MAG_01__testmultiplegenomes.RAST.CDS.3311 or Phyllobacterium_sp._MAG_01__testmultiplegenomes.RAST.CDS.564 | -
Protein biosynthesis | → Protein biosynthesis | cytosol_0 | - | (Phyllobacterium_sp._MAG_01__testmultiplegenomes.RAST.CDS.1252 and Phyllobacterium_sp._MAG_01__testmultiplegenomes.RAST.CDS.1202 and (Phyllobacterium_sp._MAG_01__testmultiplegenomes.RAST.CDS.2719 or Phyllobacterium_sp._MAG_01__testmultiplegenomes.RAST.CDS.3597) and Phyllobacterium_sp._MAG_01__testmultiplegenomes.RAST.CDS.660 and Phyllobacterium_sp._MAG_01__testmultiplegenomes.RAST.CDS.1195 and Phyllobacterium_sp._MAG_01__testmultiplegenomes.RAST.CDS.1208 and Phyllobacterium_sp._MAG_01__testmultiplegenomes.RAST.CDS.1906 and Phyllobacterium_sp._MAG_01__testmultiplegenomes.RAST.CDS.1205 and Phyllobacterium_sp._MAG_01__testmultiplegenomes.RAST.CDS.1884 and Phyllobacterium_sp._MAG_01__testmultiplegenomes.RAST.CDS.1815 and Phyllobacterium_sp._MAG_01__testmultiplegenomes.RAST.CDS.1814 and Phyllobacterium_sp._MAG_01__testmultiplegenomes.RAST.CDS.1204 and Phyllobacterium_sp._MAG_01__testmultiplegenomes.RAST.CDS.1203 and Phyllobacterium_sp._MAG_01__testmultiplegenomes.RAST.CDS.1191 and Phyllobacterium_sp._MAG_01__testmultiplegenomes.RAST.CDS.1198 and Phyllobacterium_sp._MAG_01__testmultiplegenomes.RAST.CDS.3546 and Phyllobacterium_sp._MAG_01__testmultiplegenomes.RAST.CDS.1190 and Phyllobacterium_sp._MAG_01__testmultiplegenomes.RAST.CDS.836 and Phyllobacterium_sp._MAG_01__testmultiplegenomes.RAST.CDS.444 and Phyllobacterium_sp._MAG_01__testmultiplegenomes.RAST.CDS.1209 and Phyllobacterium_sp._MAG_01__testmultiplegenomes.RAST.CDS.1541 and Phyllobacterium_sp._MAG_01__testmultiplegenomes.RAST.CDS.1201 and Phyllobacterium_sp._MAG_01__testmultiplegenomes.RAST.CDS.1200 and Phyllobacterium_sp._MAG_01__testmultiplegenomes.RAST.CDS.1206 and Phyllobacterium_sp._MAG_01__testmultiplegenomes.RAST.CDS.1199 and Phyllobacterium_sp._MAG_01__testmultiplegenomes.RAST.CDS.1188 and Phyllobacterium_sp._MAG_01__testmultiplegenomes.RAST.CDS.3125 and Phyllobacterium_sp._MAG_01__testmultiplegenomes.RAST.CDS.443 and Phyllobacterium_sp._MAG_01__testmultiplegenomes.RAST.CDS.1194 and Phyllobacterium_sp._MAG_01__testmultiplegenomes.RAST.CDS.2217 and Phyllobacterium_sp._MAG_01__testmultiplegenomes.RAST.CDS.1207 and Phyllobacterium_sp._MAG_01__testmultiplegenomes.RAST.CDS.1210 and Phyllobacterium_sp._MAG_01__testmultiplegenomes.RAST.CDS.1163 and Phyllobacterium_sp._MAG_01__testmultiplegenomes.RAST.CDS.164 and Phyllobacterium_sp._MAG_01__testmultiplegenomes.RAST.CDS.1717 and Phyllobacterium_sp._MAG_01__testmultiplegenomes.RAST.CDS.1211 and Phyllobacterium_sp._MAG_01__testmultiplegenomes.RAST.CDS.1197 and Phyllobacterium_sp._MAG_01__testmultiplegenomes.RAST.CDS.3124 and Phyllobacterium_sp._MAG_01__testmultiplegenomes.RAST.CDS.3553 and Phyllobacterium_sp._MAG_01__testmultiplegenomes.RAST.CDS.3305 and Phyllobacterium_sp._MAG_01__testmultiplegenomes.RAST.CDS.1196 and Phyllobacterium_sp._MAG_01__testmultiplegenomes.RAST.CDS.1885) or Phyllobacterium_sp._MAG_01__testmultiplegenomes.RAST.CDS.3126 or Phyllobacterium_sp._MAG_01__testmultiplegenomes.RAST.CDS.3123 | -
14-methyl-3-oxo-pentadecanoyl-ACP:NADP+ oxidoreductase | NADPH + H+ + 14-methyl-3-oxo-pentadecanoyl-ACP ⇌ NADP + 14-methyl-3-hydroxy-pentadecanoyl-ACP | cytosol_0 | 1.1.1.0 | Phyllobacterium_sp._MAG_01__testmultiplegenomes.RAST.CDS.453 | -
polyphosphate kinase | ATP + Phosphate ⇌ ADP + PPi | cytosol_0 | 2.7.4.1 | Phyllobacterium_sp._MAG_01__testmultiplegenomes.RAST.CDS.1248 | -
dTDP-6-deoxy-L-mannose:NADP+ 4-oxidoreductase | NADP + GDP-L-rhamnose ⇌ NADPH + H+ + GDP-4-oxo-L-rhamnose | cytosol_0 | 1.1.1.133 | Phyllobacterium_sp._MAG_01__testmultiplegenomes.RAST.CDS.2245 | -
6-methyl-3-oxo-octanoyl-ACP:NADP+ oxidoreductase | NADPH + H+ + 6-methyl-3-oxo-octanoyl-ACP ⇌ NADP + 6-methyl-3-hydroxy-octanoyl-ACP | cytosol_0 | 1.1.1.0 | Phyllobacterium_sp._MAG_01__testmultiplegenomes.RAST.CDS.453 | -
CDP-diacylglycerol synthetase (n-C16:1) | CTP + 1,2-dihexadec-9-enoyl-sn-glycerol 3-phosphate → PPi + H+ + CDP-1,2-dihexadec-9-enoylglycerol | cytosol_0 | 2.7.7.41 | Phyllobacterium_sp._MAG_01__testmultiplegenomes.RAST.CDS.3300 or Phyllobacterium_sp._MAG_01__testmultiplegenomes.RAST.CDS.4 | -
anteisopentadecanoyl-phosphatidate cytidylyltransferase | CTP + 1,2-dianteisopentadecanoyl-sn-glycerol 3-phosphate → PPi + H+ + CDP-1,2-dianteisopentadecanoylglycerol | cytosol_0 | 2.7.7.41 | Phyllobacterium_sp._MAG_01__testmultiplegenomes.RAST.CDS.4 or Phyllobacterium_sp._MAG_01__testmultiplegenomes.RAST.CDS.3300 | -
N-Acetyl-D-glucosamine(anhydrous)N-Acetylmuramyl-tripeptide amidase | H2O + N-Acetyl-D-glucosamine(anhydrous)N-Acetylmuramyl-tripeptide ⇌ L-alanine-D-glutamate-meso-2,6-diaminoheptanedioate + N-Acetyl-D-glucosamine(anhydrous)N-Acetylmuramic acid | cytosol_0 | - | Phyllobacterium_sp._MAG_01__testmultiplegenomes.RAST.CDS.2230 | -
anhydrous-N-Acetylmuramyl-tripeptide amidase | H2O + 1,6-anhydrous-N-Acetylmuramyl-tripeptide ⇌ L-alanine-D-glutamate-meso-2,6-diaminoheptanedioate + 1,6-anhydrous-N-Acetylmuramate | cytosol_0 | - | Phyllobacterium_sp._MAG_01__testmultiplegenomes.RAST.CDS.2230 | -
1,6-anhydrous-N-Acetylmuramate kinase | H2O + ATP + 1,6-anhydrous-N-Acetylmuramate → ADP + MurNAc 6-phosphate | cytosol_0 | - | Phyllobacterium_sp._MAG_01__testmultiplegenomes.RAST.CDS.4102 | -
anhydrous-N-Acetylmuramyl-tetrapeptide amidase | H2O + 1,6-anhydrous-N-Acetylmuramyl-tetrapeptide ⇌ L-alanine-D-glutamate-meso-2,6-diaminoheptanedioate-D-alanine + 1,6-anhydrous-N-Acetylmuramate | cytosol_0 | - | Phyllobacterium_sp._MAG_01__testmultiplegenomes.RAST.CDS.2230 | -
12-methyl-3-oxo-tetra-decanoyl-ACP:NADP+ oxidoreductase | NADPH + H+ + 12-methyl-3-oxo-tetra-decanoyl-ACP ⇌ NADP + 12-methyl-3-hydroxy-tetra-decanoyl-ACP | cytosol_0 | 1.1.1.0 | Phyllobacterium_sp._MAG_01__testmultiplegenomes.RAST.CDS.453 | -
Lysophospholipase L2 (2-acylglycerophosphoglycerol, n-C14:1) | H2O + 2-Acyl-sn-glycero-3-phosphoglycerol tetradec-7-enoyl → H+ + Glycerophosphoglycerol + tetradecenoate | cytosol_0 | 3.1.1.5 | Phyllobacterium_sp._MAG_01__testmultiplegenomes.RAST.CDS.1593 or Phyllobacterium_sp._MAG_01__testmultiplegenomes.RAST.CDS.1480 | -
14-methyl-3-oxo-hexa-decanoyl-ACP:NADP+ oxidoreductase | NADPH + H+ + 14-methyl-3-oxo-hexa-decanoyl-ACP ⇌ NADP + 14-methyl-3-hydroxy-hexa-decanoyl-ACP | cytosol_0 | 1.1.1.0 | Phyllobacterium_sp._MAG_01__testmultiplegenomes.RAST.CDS.453 | -
14-methyl-3-hydroxy-hexa-decanoyl-ACP hydro-lyase | 14-methyl-3-hydroxy-hexa-decanoyl-ACP ⇌ H2O + 14-methyl-trans-hexa-dec-2-enoyl-ACP | cytosol_0 | 4.2.1.0 | Phyllobacterium_sp._MAG_01__testmultiplegenomes.RAST.CDS.2865 | -
Adenosine 3 5 bisphosphate 3 phosphohydrolase | H2O + Adenosine 3-5-bisphosphate → Phosphate + AMP | cytosol_0 | 3.1.3.7 | Phyllobacterium_sp._MAG_01__testmultiplegenomes.RAST.CDS.523 or Phyllobacterium_sp._MAG_01__testmultiplegenomes.RAST.CDS.3394 | -
1-Deoxy-D-xylulose kinase | ATP + 1-Deoxy-D-xylulose → ADP + H+ + 1-deoxy-D-xylulose5-phosphate | cytosol_0 | 2.7.1.- | Phyllobacterium_sp._MAG_01__testmultiplegenomes.RAST.CDS.1709 | -
11-methyl-3-oxo-dodecanoyl-ACP:NADP+ oxidoreductase | NADPH + H+ + 11-methyl-3-oxo-dodecanoyl-ACP ⇌ NADP + 11-methyl-3-hydroxy-dodecanoyl-ACP | cytosol_0 | 1.1.1.0 | Phyllobacterium_sp._MAG_01__testmultiplegenomes.RAST.CDS.453 | -
11-methyl-3-hydroxy-dodecanoyl-ACP hydro-lyase | 11-methyl-3-hydroxy-dodecanoyl-ACP ⇌ H2O + 11-methyl-trans-dodec-2-enoyl-ACP | cytosol_0 | 4.2.1.0 | Phyllobacterium_sp._MAG_01__testmultiplegenomes.RAST.CDS.2865 | -
15-methyl-3-oxo-hexa-decanoyl-ACP:NADP+ oxidoreductase | NADPH + H+ + 15-methyl-3-oxo-hexa-decanoyl-ACP ⇌ NADP + 15-methyl-3-hydroxy-hexa-decanoyl-ACP | cytosol_0 | 1.1.1.0 | Phyllobacterium_sp._MAG_01__testmultiplegenomes.RAST.CDS.453 | -
15-methyl-3-hydroxy-hexa-decanoyl-ACP hydro-lyase | 15-methyl-3-hydroxy-hexa-decanoyl-ACP ⇌ H2O + 15-methyl-trans-hexa-dec-2-enoyl-ACP | cytosol_0 | 4.2.1.0 | Phyllobacterium_sp._MAG_01__testmultiplegenomes.RAST.CDS.2865 | -
1-octadec-7-enoyl-sn-glycerol 3-phosphate O-acyltransferase (n-C18:1) | H+ + Octadecenoyl-ACP + 1-octadec-11-enoyl-sn-glycerol 3-phosphate → ACP + 1,2-dioctadec-11-enoyl-sn-glycerol 3-phosphate | cytosol_0 | 2.3.1.51 | Phyllobacterium_sp._MAG_01__testmultiplegenomes.RAST.CDS.3299 | -
CDP-diacylglycerol synthetase (n-C18:1) | CTP + 1,2-dioctadec-11-enoyl-sn-glycerol 3-phosphate → PPi + H+ + CDP-1,2-dioctadec-11-enoylglycerol | cytosol_0 | 2.7.7.41 | Phyllobacterium_sp._MAG_01__testmultiplegenomes.RAST.CDS.3300 or Phyllobacterium_sp._MAG_01__testmultiplegenomes.RAST.CDS.4 | -
anteisoheptadecanoyl-phosphatidate cytidylyltransferase | CTP + 1,2-dianteisoheptadecanoyl-sn-glycerol 3-phosphate → PPi + H+ + CDP-1,2-dianteisoheptadecanoylglycerol | cytosol_0 | 2.7.7.41 | Phyllobacterium_sp._MAG_01__testmultiplegenomes.RAST.CDS.4 or Phyllobacterium_sp._MAG_01__testmultiplegenomes.RAST.CDS.3300 | -
3-hydroxyacyl-[acyl-carrier-protein] dehydratase (n-C18:0) | R-3-Hydroxyoctadecanoyl-acyl-carrierprotein- ⇌ H2O + trans-octadec-2-enoyl-[acyl-carrier protein] | cytosol_0 | 4.2.1.61 | Phyllobacterium_sp._MAG_01__testmultiplegenomes.RAST.CDS.2865 | -
Maltodextrin glucosidase (maltohexaose) | H2O + Maltohexaose ⇌ D-Glucose + Maltopentaose | cytosol_0 | - | Phyllobacterium_sp._MAG_01__testmultiplegenomes.RAST.CDS.3379 | -
Maltodextrin glucosidase (maltopentaose) | H2O + Maltopentaose ⇌ D-Glucose + Maltotetraose | cytosol_0 | - | Phyllobacterium_sp._MAG_01__testmultiplegenomes.RAST.CDS.3379 | -
D glucose aldose ketose isomerase | D-Glucose ⇌ D-Fructose | cytosol_0 | 5.3.1.5 | Phyllobacterium_sp._MAG_01__testmultiplegenomes.RAST.CDS.1708 | -
ATP:D-fructose 6-phosphotransferase | ATP + D-Fructose → ADP + H+ + D-fructose-6-phosphate | cytosol_0 | 2.7.1.1, 2.7.1.4 | Phyllobacterium_sp._MAG_01__testmultiplegenomes.RAST.CDS.3392 | -
Maltodextrin phosphorylase (maltopentaose) | Phosphate + Maltopentaose ⇌ Glucose-1-phosphate + Maltotetraose | cytosol_0 | - | Phyllobacterium_sp._MAG_01__testmultiplegenomes.RAST.CDS.3386 | -
Maltodextrin phosphorylase (maltohexaose) | Phosphate + Maltohexaose ⇌ Glucose-1-phosphate + Maltopentaose | cytosol_0 | - | Phyllobacterium_sp._MAG_01__testmultiplegenomes.RAST.CDS.3386 | -
3-Oxooctodecanoyl-ACP:malonyl-[acyl-carrier-protein] C-acyltransferase (decarboxylating) | hexadecanoyl-acp + Malonyl-acyl-carrierprotein- → CO2 + ACP + 3-Oxooctodecanoyl-ACP | cytosol_0 | 2.3.1.0 | Phyllobacterium_sp._MAG_01__testmultiplegenomes.RAST.CDS.1785 or (Phyllobacterium_sp._MAG_01__testmultiplegenomes.RAST.CDS.655 or Phyllobacterium_sp._MAG_01__testmultiplegenomes.RAST.CDS.1784) | -
3-Hydroxyoctodecanoyl-ACP:NADP+ oxidoreductase | NADPH + H+ + 3-Oxooctodecanoyl-ACP ⇌ NADP + 3-Hydroxyoctodecanoyl-ACP | cytosol_0 | 1.1.1.0 | Phyllobacterium_sp._MAG_01__testmultiplegenomes.RAST.CDS.453 or Phyllobacterium_sp._MAG_01__testmultiplegenomes.RAST.CDS.657 | -
trans-Octodec-2-enoyl-ACP hydro-lyase | 3-Hydroxyoctodecanoyl-ACP ⇌ H2O + trans-Octodec-2-enoyl-ACP | cytosol_0 | 4.2.1.0 | Phyllobacterium_sp._MAG_01__testmultiplegenomes.RAST.CDS.2865 | -
isopentadecanoyl-lipoteichoic acid synthesis (n=24), linked, N-acetylglucosamine substituted | 24 UDP-N-acetylglucosamine + Isopentadecanoyllipoteichoic acid (n=24), linked, unsubstituted ⇌ 24 UDP + Isopentadecanoyllipoteichoic acid (n=24), linked, N-acetyl-D-glucosamine | cytosol_0 | 2.7.8.- | Phyllobacterium_sp._MAG_01__testmultiplegenomes.RAST.CDS.3065 | -
rxn04132 | H2O + 5-Hydroxyisourate → CO2 + H+ + (R)-Allantoin | cytosol_0 | - | unknown gene | -
9-methyl-3-oxo-decanoyl-ACP:NADP+ oxidoreductase | NADPH + H+ + 9-methyl-3-oxo-decanoyl-ACP ⇌ NADP + 9-methyl-3-hydroxy-decanoyl-ACP | cytosol_0 | 1.1.1.0 | Phyllobacterium_sp._MAG_01__testmultiplegenomes.RAST.CDS.453 | -
Lysophospholipase L2 (2-acylglycerophosphoethanolamine, n-C14:1) | H2O + 2-Acyl-sn-glycero-3-phosphoethanolamine tetradec-7-enoyl → H+ + Glycerophosphoethanolamine + tetradecenoate | cytosol_0 | 3.1.1.5 | Phyllobacterium_sp._MAG_01__testmultiplegenomes.RAST.CDS.1593 or Phyllobacterium_sp._MAG_01__testmultiplegenomes.RAST.CDS.1480 | -
ATP:5-dehydro-2-deoxy-D-gluconate 6-phosphotransferase | ATP + DKH → ADP + H+ + DKHP | cytosol_0 | - | Phyllobacterium_sp._MAG_01__testmultiplegenomes.RAST.CDS.3782 | -
FACOAL140(ISO) | ATP + CoA + fa1 → PPi + AMP + fa1coa | cytosol_0 | 6.2.1.3 | Phyllobacterium_sp._MAG_01__testmultiplegenomes.RAST.CDS.1063 or Phyllobacterium_sp._MAG_01__testmultiplegenomes.RAST.CDS.3311 or Phyllobacterium_sp._MAG_01__testmultiplegenomes.RAST.CDS.564 | -
CDP-diacylglycerol synthetase (n-C16:0) | CTP + 1,2-dihexadecanoyl-sn-glycerol 3-phosphate → PPi + H+ + CDP-1,2-dihexadecanoylglycerol | cytosol_0 | 2.7.7.41 | Phyllobacterium_sp._MAG_01__testmultiplegenomes.RAST.CDS.4 or Phyllobacterium_sp._MAG_01__testmultiplegenomes.RAST.CDS.3300 | -
FACOAL170(ISO) | ATP + CoA + fa11 → PPi + AMP + fa11coa | cytosol_0 | 6.2.1.3 | Phyllobacterium_sp._MAG_01__testmultiplegenomes.RAST.CDS.564 or Phyllobacterium_sp._MAG_01__testmultiplegenomes.RAST.CDS.3311 or Phyllobacterium_sp._MAG_01__testmultiplegenomes.RAST.CDS.1063 | -
stearoyl-lipoteichoic acid synthesis (n=24), linked, N-acetylglucosamine substituted | 24 UDP-N-acetylglucosamine + Stearoyllipoteichoic acid (n=24), linked, unsubstituted ⇌ 24 UDP + Stearoyllipoteichoic acid (n=24), linked, N-acetyl-D-glucosamine | cytosol_0 | 2.7.8.- | Phyllobacterium_sp._MAG_01__testmultiplegenomes.RAST.CDS.3065 | -
FACOAL150(ISO) | ATP + CoA + fa3 → PPi + AMP + fa3coa | cytosol_0 | 6.2.1.3 | Phyllobacterium_sp._MAG_01__testmultiplegenomes.RAST.CDS.3311 or Phyllobacterium_sp._MAG_01__testmultiplegenomes.RAST.CDS.1063 or Phyllobacterium_sp._MAG_01__testmultiplegenomes.RAST.CDS.564 | -
isopentadecanoyl-phosphatidate cytidylyltransferase | CTP + 1,2-diisopentadecanoyl-sn-glycerol 3-phosphate → PPi + H+ + CDP-1,2-diisopentadecanoylglycerol | cytosol_0 | 2.7.7.41 | Phyllobacterium_sp._MAG_01__testmultiplegenomes.RAST.CDS.3300 or Phyllobacterium_sp._MAG_01__testmultiplegenomes.RAST.CDS.4 | -
isohexadecanoyl-lipoteichoic acid synthesis (n=24), linked, N-acetylglucosamine substituted | 24 UDP-N-acetylglucosamine + Isohexadecanoyllipoteichoic acid (n=24), linked, unsubstituted ⇌ 24 UDP + Isohexadecanoyllipoteichoic acid (n=24), linked, N-acetyl-D-glucosamine | cytosol_0 | 2.7.8.- | Phyllobacterium_sp._MAG_01__testmultiplegenomes.RAST.CDS.3065 | -
Lysophospholipase L2 (2-acylglycerophosphotidate, n-C14:1) | H2O + 2-tetradec-7-enoyl-sn-glycerol 3-phosphate → 2 H+ + Glycerol-3-phosphate + tetradecenoate | cytosol_0 | 3.1.1.5 | Phyllobacterium_sp._MAG_01__testmultiplegenomes.RAST.CDS.1593 or Phyllobacterium_sp._MAG_01__testmultiplegenomes.RAST.CDS.1480 | -
murein D,D-endopeptidase (murein4px4px4p) (periplasm) | H2O + three disacharide linked murein units (tetrapeptide crosslinked tetrapeptide (A2pm->D-ala) & tetrapeptide corsslinked tetrapeptide (A2pm->D-ala)) (middle of chain) ⇌ three disacharide linked murein units (tetrapeptide crosslinked tetrapeptide (A2pm->D-ala), one uncrosslinked tetrapaptide) (middle of chain) | cytosol_0 | - | Phyllobacterium_sp._MAG_01__testmultiplegenomes.RAST.CDS.278 or Phyllobacterium_sp._MAG_01__testmultiplegenomes.RAST.CDS.839 or Phyllobacterium_sp._MAG_01__testmultiplegenomes.RAST.CDS.1891 | -
Formylmethanofuran:(NAD) oxidoreductase | H2O + NAD + Formylmethanofuran → NADH + CO2 + Methanofuran | cytosol_0 | 1.2.99.5 | Phyllobacterium_sp._MAG_01__testmultiplegenomes.RAST.CDS.4123 and Phyllobacterium_sp._MAG_01__testmultiplegenomes.RAST.CDS.4125 | -
6-methyl-3-oxo-heptanoyl-ACP:NADP+ oxidoreductase | NADPH + H+ + 6-methyl-3-oxo-heptanoyl-ACP ⇌ NADP + 6-methyl-3-hydroxy-heptanoyl-ACP | cytosol_0 | 1.1.1.0 | Phyllobacterium_sp._MAG_01__testmultiplegenomes.RAST.CDS.453 | -
Undecaprenyl-diphospho-N-acetylmuramoyl-(N-acetylglucosamine)- | ATP + NH3 + Undecaprenyl-diphospho-N-acetylmuramoyl--N-acetylglucosamine-L-ala-D-glu-meso-2-6-diaminopimeloyl-D-ala-D-ala → ADP + Phosphate + H+ + Undecaprenyl-diphospho-N-acetylmuramoyl-(N-acetylglucosamine)-L-alanyl-D-glutaminyl-meso-2,6-diaminopimeloyl-D-alanyl-D-alanine | cytosol_0 | 6.3.1.2 | Phyllobacterium_sp._MAG_01__testmultiplegenomes.RAST.CDS.2586 | -
rxn04133 | H2O + 5-Hydroxyisourate → CO2 + H+ + Allantoin | cytosol_0 | - | unknown gene | -
Allantoin amidohydrolase | H2O + Allantoin ⇌ Allantoate | cytosol_0 | 3.5.2.5 | Phyllobacterium_sp._MAG_01__testmultiplegenomes.RAST.CDS.300 | -
3-hydroxyacyl-[acyl-carrier-protein] dehydratase (n-C14:1) | (R)-3-hydroxy-cis-myristol-7-eoyl-[acyl-carrier protein] ⇌ H2O + trans-3-cis-7-myristoleoyl-[acyl-carrier protein] | cytosol_0 | 4.2.1.61 | Phyllobacterium_sp._MAG_01__testmultiplegenomes.RAST.CDS.2865 | -
8-methyl-3-oxo-decanoyl-ACP:NADP+ oxidoreductase | NADPH + H+ + 8-methyl-3-oxo-decanoyl-ACP ⇌ NADP + 8-methyl-3-hydroxy-decanoyl-ACP | cytosol_0 | 1.1.1.0 | Phyllobacterium_sp._MAG_01__testmultiplegenomes.RAST.CDS.453 | -
Nomega Nomega dimethyl L arginine dimethylamidohydrolase | H2O + NG,NG-Dimethyl-L-arginine → Citrulline + (CH3)2NH | cytosol_0 | 3.5.3.18 | Phyllobacterium_sp._MAG_01__testmultiplegenomes.RAST.CDS.1924 or Phyllobacterium_sp._MAG_01__testmultiplegenomes.RAST.CDS.3726 or Phyllobacterium_sp._MAG_01__testmultiplegenomes.RAST.CDS.3721 | -
Acetamide amidohydrolase | H2O + Acetamide → NH3 + Acetate | cytosol_0 | 3.5.1.4 | Phyllobacterium_sp._MAG_01__testmultiplegenomes.RAST.CDS.356 or Phyllobacterium_sp._MAG_01__testmultiplegenomes.RAST.CDS.4209 or Phyllobacterium_sp._MAG_01__testmultiplegenomes.RAST.CDS.756 | -
4-methyl-3-oxo-hexanoyl-ACP:NADP+ oxidoreductase | NADPH + H+ + 4-methyl-3-oxo-hexanoyl-ACP ⇌ NADP + 4-methyl-3-hydroxy-hexanoyl-ACP | cytosol_0 | 1.1.1.0 | Phyllobacterium_sp._MAG_01__testmultiplegenomes.RAST.CDS.453 | -
4-methyl-3-hydroxy-hexanoyl-ACP hydro-lyase | 4-methyl-3-hydroxy-hexanoyl-ACP ⇌ H2O + 4-methyl-trans-hex-2-enoyl-ACP | cytosol_0 | 4.2.1.0 | Phyllobacterium_sp._MAG_01__testmultiplegenomes.RAST.CDS.2865 | -
myristoyl-lipoteichoic acid synthesis (n=24), linked, N-acetylglucosamine substituted | 24 UDP-N-acetylglucosamine + Myristoyllipoteichoic acid (n=24), linked, unsubstituted ⇌ 24 UDP + Myristoyllipoteichoic acid (n=24), linked, N-acetyl-D-glucosamine | cytosol_0 | 2.7.8.- | Phyllobacterium_sp._MAG_01__testmultiplegenomes.RAST.CDS.3065 | -
isoheptadecanoyl-phosphatidate cytidylyltransferase | CTP + 1,2-diisoheptadecanoyl-sn-glycerol 3-phosphate → PPi + H+ + CDP-1,2-diisoheptadecanoylglycerol | cytosol_0 | 2.7.7.41 | Phyllobacterium_sp._MAG_01__testmultiplegenomes.RAST.CDS.3300 or Phyllobacterium_sp._MAG_01__testmultiplegenomes.RAST.CDS.4 | -
10-methyl-3-oxo-dodecanoyl-ACP:NADP+ oxidoreductase | NADPH + H+ + 10-methyl-3-oxo-dodecanoyl-ACP ⇌ NADP + 10-methyl-3-hydroxy-dodecanoyl-ACP | cytosol_0 | 1.1.1.0 | Phyllobacterium_sp._MAG_01__testmultiplegenomes.RAST.CDS.453 | -
10-methyl-3-hydroxy-dodecanoyl-ACP hydro-lyase | 10-methyl-3-hydroxy-dodecanoyl-ACP ⇌ H2O + 10-methyl-trans-dodec-2-enoyl-ACP | cytosol_0 | 4.2.1.0 | Phyllobacterium_sp._MAG_01__testmultiplegenomes.RAST.CDS.2865 | -
12-methyl-3-oxo-tridecanoyl-ACP:NADP+ oxidoreductase | NADPH + H+ + 12-methyl-3-oxo-tridecanoyl-ACP ⇌ NADP + 12-methyl-3-hydroxy-tridecanoyl-ACP | cytosol_0 | 1.1.1.0 | Phyllobacterium_sp._MAG_01__testmultiplegenomes.RAST.CDS.453 | -
isotetradecanoyl-lipoteichoic acid synthesis (n=24), linked, N-acetylglucosamine substituted | 24 UDP-N-acetylglucosamine + Isotetradecanoyllipoteichoic acid (n=24), linked, unsubstituted ⇌ 24 UDP + Isotetradecanoyllipoteichoic acid (n=24), linked, N-acetyl-D-glucosamine | cytosol_0 | 2.7.8.- | Phyllobacterium_sp._MAG_01__testmultiplegenomes.RAST.CDS.3065 | -
polyphosphate kinase | ATP + PPi + H+ ⇌ ADP + Triphosphate | cytosol_0 | 2.7.4.1 | Phyllobacterium_sp._MAG_01__testmultiplegenomes.RAST.CDS.1248 | -
adenylate kinase (Inorganic triphosphate) | AMP + Triphosphate ⇌ ADP + PPi | cytosol_0 | - | Phyllobacterium_sp._MAG_01__testmultiplegenomes.RAST.CDS.1192 | -
rxn42230_c0 | 2 ATP + Reduced-Flavoproteins + 2 Cbi(II) ⇌ 3 H+ + 2 Triphosphate + 2 Adenosyl cobinamide + Oxidized-Flavoproteins | cytosol_0 | 2.5.1.17 | Phyllobacterium_sp._MAG_01__testmultiplegenomes.RAST.CDS.2551 or Phyllobacterium_sp._MAG_01__testmultiplegenomes.RAST.CDS.1760 | -
Nucleoside triphosphate pyrophosphorylase (dttp) | H2O + TTP → PPi + 2 H+ + dTMP | cytosol_0 | 3.6.1.- | Phyllobacterium_sp._MAG_01__testmultiplegenomes.RAST.CDS.830 | -
(S)-2-Aceto-2-hydroxybutanoate pyruvate-lyase (carboxylating) | 2-Oxobutyrate + 2-Hydroxyethyl-ThPP ⇌ TPP + 2-Aceto-2-hydroxybutanoate | cytosol_0 | 2.2.1.6 | Phyllobacterium_sp._MAG_01__testmultiplegenomes.RAST.CDS.2104 | -
4-(phosphonooxy)threonine:NAD oxidoreductase | NAD + 4-(Phosphonooxy)-threonine → NADH + CO2 + 3-Amino-2-oxopropyl phosphate | cytosol_0 | 1.1.1.262 | Phyllobacterium_sp._MAG_01__testmultiplegenomes.RAST.CDS.650 | -
enterobactin Fe(III) binding (spontaneous) | Enterobactin + fe3 → Fe-enterochlin | extracellular_0 | - | unknown gene | -
2C methyl D erythritol 2 4 cyclodiphosphate dehydratase | NADH + H+ + 2-C-methyl-D-erythritol2-4-cyclodiphosphate → NAD + H2O + 1-Hydroxy-2-methyl-2-butenyl 4-diphosphate | cytosol_0 | - | unknown gene | -
diacylglycerol kinase (n-C18:0) | ATP + 1,2-Diacyl-sn-glycerol dioctadecanoyl → 1,2-dioctadecanoyl-sn-glycerol 3-phosphate + ADP | cytosol_0 | 2.7.1.107 | unknown gene | -
CDP-diacylglycerol synthetase (n-C18:0) | CTP + 1,2-dioctadecanoyl-sn-glycerol 3-phosphate → PPi + H+ + CDP-1,2-dioctadecanoylglycerol | cytosol_0 | 2.7.7.41 | Phyllobacterium_sp._MAG_01__testmultiplegenomes.RAST.CDS.4 or Phyllobacterium_sp._MAG_01__testmultiplegenomes.RAST.CDS.3300 | -
rxn12008 | all-trans-Heptaprenyl diphosphate + Isopentenyldiphosphate → Farnesylfarnesylgeraniol + H+ + PPi | cytosol_0 | 2.5.1.- | unknown gene | -
O-Succinylbenzoyl-CoA 1,4-dihydroxy-2-naphthoate-lyase | Succinylbenzoyl-CoA → CoA + 1-4-Dihydroxy-2-naphthoate | cytosol_0 | 4.1.3.36 | unknown gene | -
menaquinone biosynthesis protein related | H+ + 2-Oxoglutarate + Isochorismate → CO2 + Pyruvate + SHCHC | cytosol_0 | 2.5.1.64, 4.1.1.71, 4.1.3.- | unknown gene | -
2-octaprenylphenol hydroxylase | 2 2-Octaprenylphenol + O2 → 2 2-Octaprenyl-6-hydroxyphenol | cytosol_0 | - | unknown gene | -
LPS heptose kinase I (LPS core synthesis) | ATP + heptosyl-heptosyl-kdo2-lipidA → phospho-heptosyl-heptosyl-kdo2-lipidA + ADP + 4 H+ | cytosol_0 | - | unknown gene | -
heptosyltransferase III (LPS core synthesis) | ADP-L-glycero-D-manno-heptose + phospho-heptosyl-heptosyl-kdo2-lipidA → heptosyl-phospho-heptosyl-heptosyl-kdo2-lipidA + ADP | cytosol_0 | - | unknown gene | -
LPS heptose kinase II (LPS core synthesis) | heptosyl-phospho-heptosyl-heptosyl-kdo2-lipidA + ATP → ADP + H+ + phospho-heptosyl-phospho-heptosyl-heptosyl-kdo2-lipidA | cytosol_0 | - | unknown gene | -
3-deoxy-D-manno-octulosonic acid transferase III (LPS core biosynthesis) | CMP-KDO + phospho-heptosyl-phospho-heptosyl-heptosyl-kdo2-lipidA → CMP + H+ + kdo-phospho-heptosyl-phospho-heptosyl-heptosyl-kdo2-lipidA | cytosol_0 | - | unknown gene | -
rhamnosyltransferase I (LPS core biosynthesis) | dTDP-rhamnose + kdo-phospho-heptosyl-phospho-heptosyl-heptosyl-kdo2-lipidA + 4 H+ → inner core oligosaccharide lipid A + dTDP | cytosol_0 | - | unknown gene | -
glucosyltransferase I (LPS core synthesis) | UDP-glucose + inner core oligosaccharide lipid A → glucosyl-inner core oligosaccharide lipid A + 4 H+ + UDP | cytosol_0 | - | unknown gene | -
galactosyltransferase I (LPS core synthesis) | glucosyl-inner core oligosaccharide lipid A + UDP-glucose → UDP + galactosyl-glucosyl-inner core oligosaccharide lipid A | cytosol_0 | - | unknown gene | -
glucosyltransferase II (LPS core synthesis) | UDP-glucose + galactosyl-glucosyl-inner core oligosaccharide lipid A → UDP + glucosyl-galactosyl-glucosyl-inner core oligosaccharide lipid A | cytosol_0 | - | unknown gene | -
glucosyltransferase III (LPS core synthesis) | glucosyl-galactosyl-glucosyl-inner core oligosaccharide lipid A + UDP-glucose → glucosyl-glucosyl-galactosyl-glucosyl-inner core oligosaccharide lipid A + UDP | cytosol_0 | - | unknown gene | -
heptosyltransferase IV (LPS core synthesis) | ADP-L-glycero-D-manno-heptose + glucosyl-glucosyl-galactosyl-glucosyl-inner core oligosaccharide lipid A → core oligosaccharide lipid A + ADP | cytosol_0 | - | unknown gene | -
NAD kinase (dGTP) | NADP + H+ + dGDP → NAD + dGTP | cytosol_0 | 2.7.1.23 | unknown gene | -
Ferredoxin:NADP+ oxidoreductase | NADP + H+ + Reducedferredoxin → NADPH + Oxidizedferredoxin | cytosol_0 | 1.18.1.2 | Phyllobacterium_sp._MAG_01__testmultiplegenomes.RAST.CDS.262 | -
hydrogen ferredoxin oxidoreductase | 2 H+ + 2 Reducedferredoxin ⇌ 2 Oxidizedferredoxin + H2 | cytosol_0 | 1.12.7.2, 1.12.99.- | Phyllobacterium_sp._MAG_01__testmultiplegenomes.RAST.CDS.31 or (Phyllobacterium_sp._MAG_01__testmultiplegenomes.RAST.CDS.1304 or Phyllobacterium_sp._MAG_01__testmultiplegenomes.RAST.CDS.1620) | -
3 indol 3 ylpyruvate ferredoxin oxidoreductase decarboxylating CoA indole acetylating | CoA + Indolepyruvate + Oxidizedferredoxin ⇌ CO2 + S-2-(Indol-3-yl)acetyl-CoA + Reducedferredoxin | cytosol_0 | 1.2.7.8 | Phyllobacterium_sp._MAG_01__testmultiplegenomes.RAST.CDS.1430 or Phyllobacterium_sp._MAG_01__testmultiplegenomes.RAST.CDS.1431 | -
O3 acetyl L serine thiosulfate 2 amino 2 carboxyethyltransferase reducing L cysteine forming | H2S2O3 + O-Acetyl-L-serine + trdrd → Acetate + H+ + Sulfite + L-Cysteine + trdox | cytosol_0 | 2.5.1.47, 2.5.1.49 | Phyllobacterium_sp._MAG_01__testmultiplegenomes.RAST.CDS.2538 or Phyllobacterium_sp._MAG_01__testmultiplegenomes.RAST.CDS.2965 | -
peptide-methionine:thioredoxin-disulfide S-oxidoreductase | H2O + trdox + Peptide-L-methionine ⇌ trdrd + Peptide-L-methionine (R)-S-oxide | cytosol_0 | 1.8.4.12 | Phyllobacterium_sp._MAG_01__testmultiplegenomes.RAST.CDS.3572 | -
biotin-carboxyl-carrier-protein:carbon-dioxide ligase (ADP-forming) | ATP + H2CO3 + Holo-[carboxylase] → ADP + Phosphate + H+ + Carboxybiotin-carboxyl-carrier protein | cytosol_0 | 6.3.4.14 | Phyllobacterium_sp._MAG_01__testmultiplegenomes.RAST.CDS.2224 and Phyllobacterium_sp._MAG_01__testmultiplegenomes.RAST.CDS.2225 | -
Acetyl-CoA:carbon-dioxide ligase (ADP-forming) | Acetyl-CoA + Carboxybiotin-carboxyl-carrier protein → Malonyl-CoA + Holo-[carboxylase] | cytosol_0 | 6.4.1.2 | Phyllobacterium_sp._MAG_01__testmultiplegenomes.RAST.CDS.7 and Phyllobacterium_sp._MAG_01__testmultiplegenomes.RAST.CDS.3095 | -